# O-Antigen nucleotide sugar biosynthesis - Halobacillus mangrovi
KEGG pathway hmn00541
Organism: Halobacillus mangrovi (Prokaryotes > Bacteria > Bacilli > Halobacillus)
Derived from the reference map by orthology, which does not show that the pathway is active here.
Class: Metabolism > Glycan biosynthesis and metabolism

UDP-L-FucNAc biosynthesis, UDP-GlcNAc => UDP-L-FucNAc (module M00923, complete in this genome):
1) UDP-N-acetyl-alpha-D-glucosamine => UDP-2-acetamido-2,6-dideoxy-beta-L-arabino-hexos-4-ulose. UDP-N-acetyl-alpha-D-glucosamine <=> UDP-2-acetamido-2,6-dideoxy-beta-L-arabino-hexos-4-ulose + H2O (R09697, EC 4.2.1.115). Catalysed by UDP-N-acetylglucosamine 4,6-dehydratase: HM131_05130.
2) UDP-2-acetamido-2,6-dideoxy-beta-L-arabino-hexos-4-ulose <=> UDP-2-acetamido-2,6-dideoxy-beta-L-lyxo-4-hexulose (R12553, EC 1.1.1.367). Catalysed by UDP-2-acetamido-2,6-beta-L-arabino-hexul-4-ose reductase: HM131_05135.
3) UDP-2-acetamido-2,6-dideoxy-beta-L-lyxo-4-hexulose => UDP-2-acetamido-2,6-dideoxy-beta-L-talose. UDP-2-acetamido-2,6-dideoxy-beta-L-lyxo-4-hexulose + NADPH + H+ <=> UDP-2-acetamido-2,6-dideoxy-beta-L-talose + NADP+ (R12552, EC 1.1.1.367). Catalysed by UDP-2-acetamido-2,6-beta-L-arabino-hexul-4-ose reductase: HM131_05135.
4) UDP-2-acetamido-2,6-dideoxy-beta-L-talose <=> UDP-N-acetyl-beta-L-fucosamine (R10676, EC 5.1.3.28). Catalysed by UDP-N-acetyl-L-fucosamine synthase: HM131_05140.

UDP-ManNAcA biosynthesis, UDP-GlcNAc => UDP-ManNAcA (module M01014, complete in this genome):
1) UDP-N-acetyl-alpha-D-glucosamine <=> UDP-N-acetyl-D-mannosamine (R00420, EC 5.1.3.14). Catalysed by UDP-N-acetylglucosamine 2-epimerase (non-hydrolysing): HM131_04135.
2) UDP-N-acetyl-D-mannosamine => UDP-N-acetyl-D-mannosaminouronate. UDP-N-acetyl-D-mannosamine + 2 NAD+ + H2O <=> UDP-N-acetyl-D-mannosaminouronate + 2 NADH + 2 H+ (R03317, EC 1.1.1.336). Catalysed by UDP-N-acetyl-D-mannosaminuronic acid dehydrogenase: HM131_04910, HM131_05060.

Further reactions:
  UDP-N-acetyl-alpha-D-glucosamine => UDP-2-acetamido-4-dehydro-2,6-dideoxyglucose. UDP-N-acetyl-alpha-D-glucosamine <=> UDP-2-acetamido-4-dehydro-2,6-dideoxyglucose + H2O (R10266, EC 4.2.1.135). Catalysed by UDP-N-acetylglucosamine 4,6-dehydratase: HM131_05095.
  UDP-glucose => UDP-glucuronate. UDP-glucose + H2O + 2 NAD+ <=> UDP-glucuronate + 2 NADH + 2 H+ (R00286, EC 1.1.1.22). Catalysed by UDPglucose 6-dehydrogenase: HM131_05160, HM131_14315.
  D-Mannose 1-phosphate <=> GDP-mannose. GTP + D-Mannose 1-phosphate <=> Diphosphate + GDP-mannose (R00885, EC 2.7.7.13). Catalysed by mannose-1-phosphate guanylyltransferase: HM131_05370.
  D-Glucose 1-phosphate <=> UDP-glucose. UTP + D-Glucose 1-phosphate <=> Diphosphate + UDP-glucose (R00289, EC 2.7.7.9). Catalysed by UTP--glucose-1-phosphate uridylyltransferase: HM131_05100, HM131_06640.
  N-Acetyl-alpha-D-glucosamine 1-phosphate => UDP-N-acetyl-alpha-D-glucosamine. UTP + N-Acetyl-alpha-D-glucosamine 1-phosphate <=> Diphosphate + UDP-N-acetyl-alpha-D-glucosamine (R00416, EC 2.7.7.23). Catalysed by bifunctional UDP-N-acetylglucosamine pyrophosphorylase / glucosamine-1-phosphate N-acetyltransferase: HM131_00820.

Modules complete in this genome:
  UDP-L-FucNAc biosynthesis, UDP-GlcNAc => UDP-L-FucNAc (M00923)
  UDP-ManNAcA biosynthesis, UDP-GlcNAc => UDP-ManNAcA (M01014)
